L-arginine degradation via ADI pathway in Exiguobacterium sp. AT1b

Class: Amino-acid degradation. Proteins placed by automatic annotation (unreviewed entries).

Sub-pathway: carbamoyl phosphate from L-arginine
Step 1 of 2: arginine deiminase (EC 3.5.3.6). Genes: arcA (EAT1b_1477, C4KZ90)
  L-arginine + H2O = L-citrulline + NH4(+) [RHEA:19597]
